Carbohydrates and related molecules in Leptothrix cholodnii SP 6
Subsystem of EMBL GEMs Leptothrix cholodnii SP 6, a genome-scale metabolic model of Leptothrix cholodnii SP 6. It holds 9 reactions and 7 genes.
The model file names no subsystems; reactions are grouped by the subsystem or pathway that their identifiers have in BiGG, VMH, KEGG or MetaCyc, so a group may be only a fragment of its pathway.

1. Aldehyde dehydrogenase  propanal  NAD
   H2O + Nicotinamide adenine dinucleotide + Propanal -> 2 H+ + Nicotinamide adenine dinucleotide - reduced + Propionate (n-C3:0)  (cytosol)
   Genes: WP_012345962.1

2. FORAMD, EC 3.5.1.49
   H2O + Formamide -> Formate + Ammonium  (cytosol)
   Genes: WP_012348039.1

3. Galactarate dehydratase, EC 4.2.1.42
   D Galactarate -> H2O + 5 Dehydro 4 deoxy D glucarate  (cytosol)
   Genes: WP_012347505.1

4. 5 dehydro 4 deoxyglucarate aldolase, EC 4.1.2.20
   5 Dehydro 4 deoxy D glucarate -> Pyruvate + 2 Hydroxy 3 oxopropanoate  (cytosol)

5. 2 hydroxy 3 oxopropionate reductase  NAD, EC 1.1.1, 1.1.1.60
   (R)-Glycerate + Nicotinamide adenine dinucleotide <-> H+ + Nicotinamide adenine dinucleotide - reduced + 2 Hydroxy 3 oxopropanoate  (cytosol)
   Genes: WP_012346664.1

6. Glucarate dehydratase, EC 4.2.1.40
   D-Glucarate -> H2O + 5 Dehydro 4 deoxy D glucarate  (cytosol)
   Genes: WP_012346149.1

7. Methyl cis aconitase
   2-Methylcitrate <-> Methylisocitrate  (cytosol)

8. Maltodextrin glucosidase  dextrin
   2 H2O + Dextrin -> 2 D-Glucose  (cytosol)
   Genes: WP_012348328.1

9. Tartrate decarboxylase, EC 4.1.1.73
   H+ + L-tartrate -> CO2 + (R)-Glycerate  (cytosol)
   Genes: WP_012348182.1